Pyruvate metabolism in Risungbinella massiliensis GD1
Subsystem of AGORA2 Risungbinella massiliensis GD1, a genome-scale metabolic model of Risungbinella massiliensis GD1, version 2.01. It holds 10 reactions and 13 genes.

- Aminoacetaldehyde + H2O + NAD+ <=> Glycine + 2 H+ + NADH in the cytosol. aldehyde dehydrogenase (aminoacetaldehyde, nad[c]) (EC 1.2.1.3), encoded by VJ09_RS13840 or VJ09_RS01005. MetaNetX MNXR27865.
- Acetaldehyde + CoA + NAD+ <=> Acetyl-CoA + H+ + NADH in the cytosol. acetaldehyde dehydrogenase (acetylating) (EC 1.2.1.10), encoded by VJ09_RS03755. MetaNetX MNXR353.
- Acetyl-CoA + Carboxybiotin-carboxyl-carrier protein => Holocarboxylase (biotin covalent bound to Lys residue of apoC) + Malonyl-CoA in the cytosol. Acetyl-CoA:carbon-dioxide ligase (ADP-forming) (EC 6.4.1.2), encoded by (VJ09_RS07215 or VJ09_RS03985) and (VJ09_RS03985 or VJ09_RS07220). MetaNetX MNXR48676.
- Acetate + ATP <=> Acetyl phosphate + ADP in the cytosol. acetate kinase (EC 2.7.2.1), encoded by VJ09_RS02075. MetaNetX MNXR390.
- D-Glyceraldehyde + H+ + NADH <=> Glycerol + NAD+ in the cytosol. alcohol dehydrogenase (glycerol) (EC 1.1.1.1), encoded by VJ09_RS03755. MetaNetX MNXR68334.
- butanol + NAD+ <=> Butanal + H+ + NADH in the cytosol. alcohol dehydrogenase (butanol) (EC 1.1.1.-), encoded by VJ09_RS01755. MetaNetX MNXR15352.
- glycerone + Phosphoenolpyruvate => Dihydroxyacetone phosphate + Pyruvate in the cytosol. Dihydroxyacetone phosphotransferase (EC 2.7.1.121), encoded by VJ09_RS06770 or VJ09_RS06765. MetaNetX MNXR1539.
- L-malate + NADP+ => CO2 + NADPH + Pyruvate in the cytosol. Malic Enzyme (NADP) (EC 1.1.1.40), encoded by VJ09_RS07230. Rhea 18256; KEGG R00216; MetaNetX MNXR101443.
- H2O + (R)-S-lactoylglutathionate(1-) => Reduced glutathione + H+ + D-lactate in the cytosol. Hydroxyacylglutathione Hydrolase (EC 3.1.2.6), encoded by VJ09_RS15055. Rhea 25248; KEGG R01736; MetaNetX MNXR100353.
- Reduced glutathione + methylglyoxal => (R)-S-lactoylglutathionate(1-) in the cytosol. Lactoylglutathione Lyase (EC 4.4.1.5), encoded by VJ09_RS05050. Rhea 19072; KEGG R02530; MetaNetX MNXR100355.

Genes: VJ09_RS13840, VJ09_RS01005, VJ09_RS03755, VJ09_RS07215, VJ09_RS03985, VJ09_RS07220, VJ09_RS02075, VJ09_RS01755, VJ09_RS06770, VJ09_RS06765, VJ09_RS15055, VJ09_RS05050, VJ09_RS07230